Organism: Davidia involucrata
Source: MapMan bin assignment (PLAZA 5.0)

Genes assigned to this bin (3):
- Dinv31307
- Dinv36423
- Dinv35767

MapMan bin: Nucleotide metabolism > purines > salvage pathway > adenosine kinase
Identifier: 6.1.3.3
Parent bin: Nucleotide metabolism > purines > salvage pathway
